Organism: Zymoseptoria brevis. Proteins placed by automatic annotation (unreviewed entries).

Sub-pathway: 2-oxobutanoate from L-threonine
Step 1 of 1: threonine ammonia-lyase (EC 4.3.1.19). Genes: TI39_contig4118g00028 (A0A0F4GEF9)
  L-threonine = 2-oxobutanoate + NH4(+) [RHEA:22108]

Sub-pathway: L-isoleucine from 2-oxobutanoate
Step 1 of 4: acetolactate synthase (EC 2.2.1.6). Genes: TI39_contig4189g00017 (A0A0F4GAS4)
  2 pyruvate + H(+) = (2S)-2-acetolactate + CO2 [RHEA:25249]
Step 2 of 4: ketol-acid reductoisomerase (NADP(+)) (EC 1.1.1.86); ketol-acid reductoisomerase [NAD(P)(+)] (EC 1.1.1.383). Genes: TI39_contig4199g00008 (A0A0F4GAH2)
  (2R)-2,3-dihydroxy-3-methylbutanoate + NADP(+) = (2S)-2-acetolactate + NADPH + H(+) [RHEA:22068]
  (2R,3R)-2,3-dihydroxy-3-methylpentanoate + NADP(+) = (S)-2-ethyl-2-hydroxy-3-oxobutanoate + NADPH + H(+) [RHEA:13493]
Step 3 of 4: dihydroxy-acid dehydratase (EC 4.2.1.9). Genes: TI39_contig5864g00014 (A0A0F4G5N2), TI39_contig675g00009 (A0A0F4GGB3)
  (2R,3R)-2,3-dihydroxy-3-methylpentanoate = (S)-3-methyl-2-oxopentanoate + H2O [RHEA:27694]
  (2R)-2,3-dihydroxy-3-methylbutanoate = 3-methyl-2-oxobutanoate + H2O [RHEA:24809]

Not placed at a step:
Other members. Genes: TI39_contig5883g00002 (A0A0F4G4H5)

Pathway: L-isoleucine biosynthesis (amino-acid biosynthesis) in Zymoseptoria brevis.
